RNA processing > mRNA silencing > miRNA pathway > miRNA biogenesis
Beta vulgaris subsp. vulgaris, MapMan bin assignment (MapMan store resource 534)

Identifier: 16.5.2.1
Parent bin: RNA processing > mRNA silencing > miRNA pathway
Child terms with annotated genes: RNA processing > mRNA silencing > miRNA pathway > miRNA biogenesis > DCL1-HYL1 miRNA biogenesis complex (4); RNA processing > mRNA silencing > miRNA pathway > miRNA biogenesis > regulatory protein (DRB2) (3); RNA processing > mRNA silencing > miRNA pathway > miRNA biogenesis > RNA helicase (SMA1) (1); RNA processing > mRNA silencing > miRNA pathway > miRNA biogenesis > regulatory protein (RCF3) of HYL1-phosphorylation (1); RNA processing > mRNA silencing > miRNA pathway > miRNA biogenesis > pri-miRNA-DCL1 association factor (DAWDLE) (2); RNA processing > mRNA silencing > miRNA pathway > miRNA biogenesis > HYL1-interacting scaffold factor (CARP9) (1); RNA processing > mRNA silencing > miRNA pathway > miRNA biogenesis > regulatory RNA helicase (RH27/RH51) (2); RNA processing > mRNA silencing > miRNA pathway > miRNA biogenesis > methyltransferase (HEN1) (1); RNA processing > mRNA silencing > miRNA pathway > miRNA biogenesis > cytidylyltransferase (NTP2/6/7/8) (4)

RNA processing > mRNA silencing > miRNA pathway > miRNA biogenesis > DCL1-HYL1 miRNA biogenesis complex (4):
bv7_171790_hnfj, bv5_127050_zkxd, bv1_001910_imjw, bv5_123360_nspu

RNA processing > mRNA silencing > miRNA pathway > miRNA biogenesis > regulatory protein (DRB2) (3):
- bv4_082660_hjak
- bv6_130970_ofdr
- bv9_207820_hxjx

RNA processing > mRNA silencing > miRNA pathway > miRNA biogenesis > RNA helicase (SMA1) (1):
- bv2_031380_gjas

RNA processing > mRNA silencing > miRNA pathway > miRNA biogenesis > regulatory protein (RCF3) of HYL1-phosphorylation (1):
- bv3_051640_yakw

RNA processing > mRNA silencing > miRNA pathway > miRNA biogenesis > pri-miRNA-DCL1 association factor (DAWDLE) (2):
bv4_091610_ncoe bv5_114360_rnau

RNA processing > mRNA silencing > miRNA pathway > miRNA biogenesis > HYL1-interacting scaffold factor (CARP9) (1):
- bv9_211340_ymuh

RNA processing > mRNA silencing > miRNA pathway > miRNA biogenesis > regulatory RNA helicase (RH27/RH51) (2):
bv3_056420_qxch bv5_102250_ufto

RNA processing > mRNA silencing > miRNA pathway > miRNA biogenesis > methyltransferase (HEN1) (1):
- bv8_187790_nfjh

RNA processing > mRNA silencing > miRNA pathway > miRNA biogenesis > cytidylyltransferase (NTP2/6/7/8) (4):
bv3_052390_txye, bv7_157350_uzsr, bv2_042750_xhgx, bv1_003300_gwyi
